UMP biosynthesis via salvage pathway in Faecalibacterium prausnitzii L2-6

Class: Pyrimidine metabolism. Proteins placed by automatic annotation (unreviewed entries).

Sub-pathway: UMP from uracil
Step 1 of 1: uracil phosphoribosyltransferase (EC 2.4.2.9). Genes: upp (FP2_25830, D4K0U6)
  UMP + diphosphate = 5-phospho-alpha-D-ribose 1-diphosphate + uracil [RHEA:13017]

Sub-pathway: UMP from uridine
Step 1 of 1: uridine/cytidine kinase (EC 2.7.1.48). Genes: udk (FP2_14540, D4JY46)
  cytidine + ATP = CMP + ADP + H(+) [RHEA:24674]
  uridine + ATP = UMP + ADP + H(+) [RHEA:16825]
